293424.5 (emmamglass/bacterialvaginosis_interactions), a genome-scale metabolic model of uncultured Gardnerella sp.: subsystems with one or two reactions
The model file names no subsystems; reactions are grouped by the subsystem or pathway that their identifiers have in BiGG, VMH, KEGG or MetaCyc, so a group may be only a fragment of its pathway.
The model names genes by KEGG entries, such as gvg:HMPREF0421_20475. These are probably homologs, not this organism's own genes.

D-Glutamine and D-glutamate metabolism
- L-Alanine + UDP-MurNAc + ATP -> UDP-N-acetylmuramoyl-L-alanine + ADP + Phosphate + H+ in the cytosol. UDP-N-acetylmuramate:L-alanine ligase (ADP-forming) (EC 6.3.2.8), encoded by gvg:HMPREF0421_20475 or ndk:I601_2734.
- D-Glutamate + UDP-N-acetylmuramoyl-L-alanine + ATP -> UDP-N-acetylmuramoyl-L-alanyl-D-glutamate + ADP + Phosphate + H+ in the cytosol. UDP-N-acetylmuramoyl-L-alanine:D-glutamate ligase(ADP-forming) (EC 6.3.2.9), encoded by gvg:HMPREF0421_20472.

One carbon pool by folate
- Formate + Tetrahydrofolate + ATP <-> 10-Formyltetrahydrofolate + ADP + Phosphate in the cytosol. Formate--Tetrahydrofolate Ligase (EC 6.3.4.3), encoded by gvg:HMPREF0421_20275.
- L-Methionyl-tRNA + 10-Formyltetrahydrofolate <-> N-Formylmethionyl-tRNA + H+ + Tetrahydrofolate in the cytosol. 10-Formyltetrahydrofolate:L-methionyl-tRNA N-formyltransferase (EC 2.1.2.9), encoded by thef:E1B22_08265.

Valine, leucine and isoleucine degradation
- Propionyl-CoA + ATP + H2CO3 -> D-methylmalonyl-CoA + ADP + Phosphate + H+ in the cytosol. Propionyl-Coa Carboxylase (EC 6.4.1.3), encoded by gva:HMPREF0424_1199 or gvh:HMPREF9231_0304.

Histidine metabolism
- phosphoribosylformiminoaicar-phosphate <-> phosphoribulosylformimino-AICAR-phosphate in the cytosol. 1-(5-Phosphoribosyl)-5-[(5-Phosphoribosylamino)Methylideneamino]Imidazole-4-Carboxamide Ketol-Isomerase (EC 5.3.1.16), encoded by mig:Metig_0128.

lactose degradation II
- 3-Ketolactose + H2O <-> beta-D-Glucose + 3-Keto-beta-D-galactose in the cytosol. 3-Ketolactose Hydrolase (EC 3.2.1.23), encoded by lrs:PX52LOC_03356 or bbp:BBPR_0482 or stv:V470_03170 or bbi:BBIF_0507.

Aminoacyl-tRNA biosynthesis
- L-Glutamine + Glu-tRNA(Gln) + H2O + ATP <-> L-Glutamate + Gln-tRNA(Gln) + ADP + Phosphate + H+ in the cytosol. Glu-Trna(Gln):L-Glutamine Amido-Ligase(Adp-Forming) (EC 6.3.5.7), encoded by gvg:HMPREF0421_20065 or gvg:HMPREF0421_20063 or gvg:HMPREF0421_20064.
- Asn-tRNA(Asn) + ADP + Phosphate + L-Glutamate + 2 H+ <-> Asp-tRNA(Asn) + H2O + ATP + L-Glutamine in the cytosol. Asp-tRNA(Asn):L-glutamine amido-ligase (ADP-forming) (EC 6.3.5.6), encoded by gvg:HMPREF0421_20065 or gvg:HMPREF0421_20063 or gvg:HMPREF0421_20064.

Sulfur metabolism
- Alkanesulfonate + O2 + FMNH2 <-> FMN + Sulfite + RCHO + H2O in the cytosol. alkanesulfonate, reduced-FMN:oxygen oxidoreductase (EC 1.14.14.5), encoded by pam:PANA_1376.
- 5 H2O + 8 Cytochrome c3+ + H2S2O3 <-> 2 Sulfate + 11 H+ + 8 Cytochrome c2+ in the cytosol. rxn40040_c, no gene assigned.

Fatty acid elongation
- Butyryl-CoA + Acetyl-CoA <-> 3-Oxohexanoyl-CoA + CoA in the cytosol. Acetyl-Coa C-Acyltransferase, Putative / 3-Ketoacyl-Coa Thiolase, Putative (EC 2.3.1.16, 2.3.1.9), encoded by gva:HMPREF0424_0362.

superpathway of seleno-compound metabolism
- Selenide + O-Acetyl-L-serine <-> Selenocysteine + Acetate in the cytosol. O3-Acetyl-L-serine acetate-lyase (adding hydrogen sulfide) (EC 2.5.1.47), encoded by gvg:HMPREF0421_21031 or pfla:Pflav_073950.

molybdenum cofactor biosynthesis
- Molybdopterin + ATP <-> 5'-O-{[({[(5aR,8R,9aR)-2-amino-4-oxo-6-sulfanyl-7-sulfido-3,5,5a,8,9a,10-hexahydro-4H-pyrano[3,2-g]pteridin-8-yl]methoxy}phosphinato)oxy]phosphinato}adenosine + PPi in the cytosol. ATP:molybdopterin adenylyltransferase (EC 2.7.7.75), encoded by bbay:A4V04_07180.
- Molybdate + 5'-O-{[({[(5aR,8R,9aR)-2-amino-4-oxo-6-sulfanyl-7-sulfido-3,5,5a,8,9a,10-hexahydro-4H-pyrano[3,2-g]pteridin-8-yl]methoxy}phosphinato)oxy]phosphinato}adenosine + H+ <-> Mo-molybdopterin + H2O + AMP in the cytosol. Adenylyl-Molybdopterin:Molybdate Molybdate Transferase (Amp-Forming) (EC 2.10.1.1), encoded by aai:AARI_04680 or iva:Isova_2221 or lxl:KDY119_02433.

Tryptophan metabolism
- Serotonin + Acetyl-CoA -> N-Acetylserotonin + CoA + H+ in the cytosol. Acetyl-CoA:aralkylamine N-acetyltransferase (EC 2.3.1.87), encoded by sff:FOB90_08355.
- Indole-3-acetamide + H2O -> Indoleacetate + NH3 in the cytosol. Indole Acetamide Hydrolase (EC 3.5.1.4), encoded by lagg:B0E33_10030.

Streptomycin biosynthesis
- 6-O-phosphonato-alpha-D-glucopyranose -> Inositol 3-phosphate in the cytosol. 1D-myo-inositol-3-phosphate lyase (isomerizing) (EC 5.5.1.4), encoded by gva:HMPREF0424_1276.
- dTDPglucose -> dTDP-4-oxo-6-deoxy-D-glucose + H2O in the cytosol. Dtdp-Glucose 4,6-Dehydratase (EC 4.2.1.46), encoded by gva:HMPREF0424_1177.

enterobacterial common antigen biosynthesis
- Undecaprenylphosphate + UDP-N-acetylglucosamine <-> Undecaprenyl diphospho N-acetyl-glucosamine + UMP in the cytosol. Udp-N-Acetyl-D-Glucosamine:Undecaprenyl-Phosphate N-Acetyl-D-Glucosamine Phosphotransferase (EC 2.7.8.33), encoded by gva:HMPREF0424_1083.

Butirosin and neomycin biosynthesis
- NADPH + FMN + H+ <-> NADP + FMNH2 in the cytosol. FMN reductase (EC 1.5.1.-, 1.5.1.29, 1.5.1.38), encoded by gvg:HMPREF0421_20229.

Carbon fixation in photosynthetic organisms
- Glycerone-phosphate + D-Erythrose4-phosphate <-> Sedoheptulose 1,7-bisphosphate in the cytosol. Sedoheptulose 1,7-Bisphosphate D-Glyceraldehyde-3-Phosphate-Lyase (EC 4.1.2.-, 4.1.2.13), encoded by gvg:HMPREF0421_20056.

Fructose and mannose metabolism
- D-fructose-1-phosphate <-> D-Glyceraldehyde + Glycerone-phosphate in the cytosol. D-Fructose 1-phosphate D-glyceraldehyde-3-phosphate-lyase (EC 4.1.2.13), encoded by gvg:HMPREF0421_20056.
- D-Mannose1-phosphate + GTP -> GDP-mannose + PPi in the cytosol. Mannose-1-Phosphate Guanylyltransferase (EC 2.7.7.13), encoded by ful:C4N20_04100.

Vitamin B6 metabolism
- Pyridoxol + NADP <-> Pyridoxal + NADPH + H+ in the cytosol. PYRIDOXINE-4-DEHYDROGENASE-RXN (EC 1.1.1.65), encoded by gva:HMPREF0424_0214.
- ATP + Pyridoxal <-> Pyridoxal phosphate + ADP + H+ in the cytosol. ATP:pyridoxal 5'-phosphotransferase (EC 2.7.1.35), no gene assigned.

Ubiquinone and other terpenoid-quinone biosynthesis
- L-Tyrosine + 2-Oxoglutarate <-> p-hydroxyphenylpyruvate + L-Glutamate in the cytosol. Tyrosine Transaminase (EC 2.6.1.1, 2.6.1.5, 2.6.1.57), encoded by gva:HMPREF0424_1220.

Glycerolipid metabolism
- 1,2-Diacyl-sn-glycerol + ATP <-> 1,2-diacyl-sn-glycerol 3-phosphate + ADP + H+ in the cytosol. ATP:1,2-diacylglycerol 3-phosphotransferase (EC 2.7.1.107), encoded by bado:BBMN23_0398.
- UDP-glucose + 1,2-Diacyl-sn-glycerol <-> Glcbeta1->3acyl2Gro + UDP in the cytosol. UDPglucose:1,2-diacylglycerol 3-D-glucosyltransferase (EC 2.4.1.157, 2.4.1.336), encoded by gvg:HMPREF0421_20434.

ribose phosphorylation
- Ribose <-> beta-D-Ribofuranose in the cytosol. D-Ribose Pyranase (EC 5.-.-.-, 5.4.99.-, 5.4.99.62), encoded by gvg:HMPREF0421_20201.

Steroid hormone biosynthesis
- Estrone 3-sulfate + H2O -> Estrone + Sulfate + H+ in the cytosol. Estrone 3-sulfate sulfohydrolase (EC 3.1.6.1, 3.1.6.2), encoded by vir:X953_15095.

Biotin metabolism
- BIOT + ATP -> Biotinyl-5-AMP + PPi in the cytosol. Biotin:CoA ligase (AMP-forming) (EC 6.2.1.11, 6.3.4.10, 6.3.4.11), encoded by gva:HMPREF0424_1201 or wci:WS105_0555.
- Apo-[carboxylase] + Biotinyl-5-AMP <-> AMP + 2 H+ + Holo-[carboxylase] in the cytosol. Biotinyl-5'-AMP:apo-[carboxylase] ligase (AMP-forming) (EC 6.3.4.10, 6.3.4.11, 6.3.4.15), encoded by gva:HMPREF0424_1201 or wci:WS105_0555.

Butanoate metabolism
- 4-Oxobutanoate + NADH + H+ <-> 4-Hydroxybutanoate + NAD in the cytosol. 4-Hydroxybutanoate:NAD+ oxidoreductase (EC 1.1.1.61, 1.2.1.16), encoded by gva:HMPREF0424_0561.
- Butanal + NAD + CoA <-> NADH + H+ + Butyryl-CoA in the cytosol. butanal dehydrogenase (EC 1.2.1.10, 1.2.1.57, 1.2.1.87), encoded by gvh:HMPREF9231_0240.

Citrate cycle (TCA cycle)
- L-Malate <-> H2O + Fumarate in the cytosol. Fumarate Hydratase (EC 4.2.1.2), encoded by ccv:CCV52592_0433.

Glutathione metabolism
- R-S-Cysteinylglycine + H2O <-> R-S-Alanine + Glycine in the cytosol. Cytosol Aminopeptidase (EC 3.4.11.1, 3.4.11.2, 3.4.11.23), encoded by gvh:HMPREF9231_0348.
- Cys-Gly + H2O <-> Glycine + L-Cysteine in the cytosol. L-cysteinylglycine dipeptidase (EC 3.4.11.1, 3.4.11.2, 3.4.11.23), encoded by gvh:HMPREF9231_0348.

Nitrogen metabolism
- Carbamate + ATP <-> ADP + Carbamoylphosphate in the cytosol. ATP:carbamate phosphotransferase (EC 2.7.2.2), encoded by haxi:HAALTHF_04080n.

Cyanoamino acid metabolism
- H2O + (R)-Prunasin <-> Mandelonitrile + ALPHA-D-GLUCOSE in the cytosol. (R)-Prunasin beta-D-glucohydrolase (EC 3.2.1.118), encoded by now:GBF35_11770.
- (R)-Prunasin + ALPHA-D-GLUCOSE <-> (R)-Amygdalin + H2O in the cytosol. amygdalin beta-glucosidase (EC 3.2.1.117), encoded by now:GBF35_11770.

Phenylpropanoid biosynthesis
- beta-D-Glucosyl-2-coumarinate + H2O <-> 2-Coumarinate + beta-D-Glucose in the cytosol. Beta-D-Glucosyl-2-Coumarinate Glucohydrolase (EC 3.2.1.21), encoded by now:GBF35_11770.

Valine, leucine and isoleucine biosynthesis
- L-Valine + Pyruvate <-> 3-Methyl-2-oxobutanoate + L-Alanine in the cytosol. Valine--Pyruvate Aminotransferase (EC 2.6.1.66), encoded by gva:HMPREF0424_1311.
- L-Isoleucine + H2O + NAD <-> 3MOP + NADH + NH3 + H+ in the cytosol. L-Isoleucine:NAD+ oxidoreductase(deaminating) (EC 1.4.1.9), no gene assigned.

Styrene degradation
- Acrylamide + H2O -> Acrylate + NH3 in the cytosol. Acrylamidase (EC 3.5.1.4), encoded by lagg:B0E33_10030.

Chloroalkane and chloroalkene degradation
- cis-3-Chloro-2-propene-1-ol + NAD <-> cis-3-Chloroallyl aldehyde + NADH + H+ in the cytosol. cis-3-Chloro-2-propene-1-ol:NAD+ oxidoreductase (EC 1.1.1.1), encoded by gvh:HMPREF9231_0240.

Naphthalene degradation
- (2-Naphthyl)methanol + NAD <-> 2-Naphthaldehyde + NADH + H+ in the cytosol. Alcohol:Nad+ Oxidoreductase (EC 1.1.1.1), encoded by gvh:HMPREF9231_0240.
- 1-Naphthalenemethanol + NAD <-> 1-Naphthaldehyde + NADH + H+ in the cytosol. 1-Hydroxymethylnaphthalene:Nad+ Oxidoreductase (EC 1.1.1.1), encoded by gvh:HMPREF9231_0240.

Synthesis and degradation of ketone bodies
- H2O + Acetyl-CoA + Acetoacetyl-CoA -> CoA + H+ + HMG-CoA in the cytosol. Hydroxymethylglutaryl Coa Synthase, Mitochondrial (EC 2.3.3.10, 4.1.3.5), encoded by gva:HMPREF0424_0359.

cyanate degradation
- H+ + H2CO3 <-> H2O + CO2 in the cytosol. Carbonic acid hydro-lyase (EC 4.2.1.1), encoded by gvh:HMPREF9231_0030.

Propanoate metabolism
- 2-Hydroxybutyrate + NAD <-> 2-Oxobutyrate + NADH + H+ in the cytosol. 2-Hydroxybutyrate:NAD+ oxidoreductase (EC 1.1.1.27), encoded by gvh:HMPREF9231_0845.
- Pyruvate + Malonyl-CoA <-> Acetyl-CoA + Oxaloacetate in the cytosol. Malonyl-Coa:Pyruvate Carboxytransferase (EC 2.1.3.1), no gene assigned.

Stilbenoid, diarylheptanoid and gingerol biosynthesis
- 4-Coumaroyl-CoA + 3 H+ + 3 Malonyl-CoA -> Resveratrol + 4 CoA + 4 CO2 in the cytosol. Malonyl-CoA:4-coumaroyl-CoA malonyltransferase (cyclizing) (EC 2.3.1.95), no gene assigned.

formaldehyde assimilation I (serine pathway)
- 2 H2O + Acetyl-CoA -> CoA + Glyoxalate + 5 H+ in the cytosol. RXN-2802, no gene assigned.

pyoverdine I biosynthesis
- L-Arginine + 2 L-Threonine + L-2,4-Diaminobutyrate + 2 N5-formyl-N5-hydroxy-L-ornithine + 11 ATP + L-Glutamate + L-Lysine + 2 L-Serine + L-Tyrosine <-> ferribactin + H2O + 11 PPi + 11 AMP + 22 H+ in the cytosol. rxn42091_c, no gene assigned.
- 2 N5-formyl-N5-hydroxy-L-ornithine + L-Glutamate + L-Lysine + L-Arginine + 2 L-Serine + L-Tyrosine + 2 L-Threonine + L-2,4-Diaminobutyrate <-> ferribactin + 12 H2O in the cytosol. RXN-11126, no gene assigned.

4-aminophenol degradation
- H2O + H+ + p-Aminophenol <-> NH3 + Quinol in the cytosol. benzene-1,4-diol synthase (EC 3.5.4.-), no gene assigned.

vanillin biosynthesis I
- p-Hydroxybenzaldehyde + Red-NADPH-Hemoprotein-Reductases + O2 <-> Flavin + Protocatechualdehyde + H2O + H+ in the cytosol. rxn42233_c, no gene assigned.

superpathway of purine nucleotides de novo biosynthesis II
- Reduced-flavodoxins + ATP + 2 H+ <-> Oxidized-flavodoxins + H2O + dATP in the cytosol. RXN0-745, no gene assigned.

canavanine degradation
- H2O + Canavanine <-> Urea + Canaline + H+ in the cytosol. RXN-34 (EC 3.5.3.1), no gene assigned.
- NADPH + 2 H+ + Canaline -> NADP + NH3 + L-Homoserine in the cytosol. RXN-35 (EC 1.6.6.-), no gene assigned.

assimilatory sulfate reduction II
- 6 Oxidized-ferredoxins + 3 H2O + H2S <-> 6 Reduced-ferredoxins + 6 H+ + Sulfite in the cytosol. SULFITE-REDUCTASE-FERREDOXIN-RXN (EC 1.8.7.1), no gene assigned.

anhydromuropeptides recycling II
- N-Acetylmuramate + ATP <-> 2-acetamido-3-O-[(1R)-1-carboxylatoethyl]-2-deoxy-1-O-phosphonato-alpha-D-glucopyranose + ADP + H+ in the cytosol. rxn44831_c (EC 2.7.1.221), no gene assigned.
- 2-acetamido-3-O-[(1R)-1-carboxylatoethyl]-2-deoxy-1-O-phosphonato-alpha-D-glucopyranose + UDP <-> Phosphate + UDP-MurNAc in the cytosol. rxn45052_c (EC 2.7.7.99), no gene assigned.

quercetin sulfate biosynthesis
- 3-phosphoadenylylsulfate + Quercetin 3,3',7-trissulfate -> quercetin 3 3',4',7-tetrasulfate + Adenosine 3-5-bisphosphate + H+ in the cytosol. RXN-10132, no gene assigned.

Toluene degradation
- H2O + NADP + p-Hydroxybenzaldehyde <-> 4-Hydroxybenzoate + NADPH + 2 H+ in the cytosol. 4-Hydroxybenzaldehyde:NADP+ oxidoreductase (EC 1.2.1.7), no gene assigned.

L-methionine biosynthesis IV (archaea)
- 3 H+ + H2S + L-Aspartate4-semialdehyde + 2 Reduced-ferredoxins <-> H2O + Homocysteine + 2 Oxidized-ferredoxins in the cytosol. rxn41427_c (EC 2.8.1.m), no gene assigned.

lotaustralin biosynthesis
- UDP-glucose + (2S)-2-hydroxy-2-methylbutanenitrile <-> Lotaustralin + UDP in the cytosol. Amylomaltase (maltopentaose) (EC 1.11.1.13, 1.16.3.-, 2.4.1.25), no gene assigned.

nitrogen fixation II (flavodoxin)
- 16 H2O + 16 ATP + N2 + 4 Reduced-flavodoxins <-> 16 ADP + 16 Phosphate + 2 NH3 + 6 H+ + H2 + 4 Oxidized-flavodoxins in the cytosol. rxn46323_c (EC 1.19.6.1), no gene assigned.

Ether lipid metabolism
- Plasmenylethanolamine + H2O <-> Phosphoethanolamine + 1-Alkenyl-2-acylglycerol + H+ in the cytosol. Plasmenylethanolamine ethanolamine phosphohydrolase (EC 3.1.4.3), no gene assigned.
- CMP + H+ + Plasmenylethanolamine <-> CDPethanolamine + 1-Alkenyl-2-acylglycerol in the cytosol. rxn07261 (EC 2.7.8.1), no gene assigned.

luteolin biosynthesis
- O2 + Apigenin + Red-NADPH-Hemoprotein-Reductases <-> H2O + H+ + Luteolin + Flavin in the cytosol. rxn42054_c (EC 1.14.14.82), no gene assigned.

Benzoate degradation
- Protocatechuate + H+ -> Catechol + CO2 in the cytosol. 3,4-Dihydroxybenzoate Carboxy-Lyase (Catechol-Forming) (EC 4.1.1.63), no gene assigned.

Biosynthesis of unsaturated fatty acids
- H2O + strcoa -> CoA + H+ + ocdca in the cytosol. Stearoyl-Coa Hydrolase (EC 3.1.2.2), no gene assigned.

fructoselysine and psicoselysine degradation
- ATP + fructoselysine <-> Fructoselysine 6-phosphate + ADP + H+ in the cytosol. rxn11510 (EC 2.7.1.-, 2.7.1.218), no gene assigned.

resveratrol degradation
- O2 + Resveratrol -> p-Hydroxybenzaldehyde + Protocatechualdehyde in the cytosol. RXN-11899 (EC 1.13.11.-), no gene assigned.

indole-3-acetate degradation
- O2 + 3 H+ + Anthranilate + NADH-P-OR-NOP <-> CO2 + NH3 + Catechol + NAD(P)+ in the cytosol. Anthranilate Hydroxylase (EC 1.14.12.1), no gene assigned.

xanthohumol biosynthesis
- 4-Coumaroyl-CoA + 3 Malonyl-CoA <-> Apigenin + 4 CoA + 3 CO2 in the cytosol. rxn01178, no gene assigned.

poly(ribitol phosphate) wall teichoic acid biosynthesis I (B. subtilis)
- Undecaprenyl diphospho N-acetyl-glucosamine + UDP-N-acetyl-D-mannosamine <-> N-Acetyl-beta-D-mannosaminyl-1,4-N-acetyl-D- glucosaminyldiphosphoundecaprenol + UDP in the cytosol. Udp-N-Acetyl-D-Mannosamine:N-Acetyl-Beta-D-Glucosaminyldiphosphoundecaprenol Beta-1,4-N-Acetylmannosaminyltransferase (EC 2.4.1.187), no gene assigned.

nitrogen fixation I (ferredoxin)
- 16 H2O + 16 ATP + N2 + 8 Reduced-ferredoxins <-> 16 ADP + 16 Phosphate + 2 NH3 + 6 H+ + H2 + 8 Oxidized-ferredoxins in the cytosol. NITROGENASE-RXN (EC 1.18.6.1), no gene assigned.

hydrogen production I
- NAD + 2 H2 + 2 Oxidized-ferredoxins <-> NADH + 3 H+ + 2 Reduced-ferredoxins in the cytosol. bifurcating [FeFe] hydrogenase (EC 1.12.1.4), no gene assigned.

iron reduction and absorption
- 2 Fe2+ [extracellular] <-> 2 Fe2+ [cytosol]. RXN-9458.ce, no gene assigned.